A KEGG organism pathway
Organism: Halococcoides cellulosivorans (Prokaryotes > Archaea > Methanobacteriota > Halococcoides)
Projected from a reference pathway through KEGG orthologs, so not all of it need apply to this organism.

Reactions:
* L-Selenocysteine => L-Alanine + Hydrogen selenide. L-Selenocysteine + Reduced acceptor <=> Hydrogen selenide + L-Alanine + Acceptor (R03599, EC 4.4.1.16). Catalysed by cysteine desulfurase / selenocysteine lyase: HARCEL1_08130, HARCEL1_10030.
* Selenohomocysteine => L-Selenomethionine. Selenohomocysteine + 5-Methyltetrahydropteroyltri-L-glutamate <=> L-Selenomethionine + Tetrahydropteroyltri-L-glutamate (R09365, EC 2.1.1.14). Catalysed by 5-methyltetrahydropteroyltriglutamate--homocysteine methyltransferase: HARCEL1_09815, HARCEL1_09820.
* L-Selenomethionine => Selenomethionyl-tRNA(Met). ATP + L-Selenomethionine + tRNA(Met) <=> AMP + Diphosphate + Selenomethionyl-tRNA(Met) (R04773, EC 6.1.1.10). Catalysed by methionyl-tRNA synthetase: HARCEL1_05380.
* Selenite => Hydrogen selenide. Hydrogen selenide + 3 NADP+ + 3 H2O <=> Selenite + 3 NADPH + 5 H+ (R03596, EC 1.8.1.9). Catalysed by thioredoxin reductase (NADPH): HARCEL1_06225, HARCEL1_09590.
* Methylselenic acid => Methaneselenol. 2 NADPH + 2 H+ + Methylselenic acid <=> 2 NADP+ + 2 H2O + Methaneselenol (R09372, EC 1.8.1.9). Catalysed by thioredoxin reductase (NADPH): HARCEL1_06225, HARCEL1_09590.

Name of this pathway: Selenocompound metabolism - Halococcoides cellulosivorans
KEGG pathway harc00450
Class: Metabolism > Metabolism of other amino acids
